Lysine degradation - Corynebacterium bovis
KEGG pathway cbov00310
Organism: Corynebacterium bovis (Prokaryotes > Bacteria > Actinomycetota > Corynebacterium)
Genes are placed on KEGG's reference pathway by orthology. The organism may not use every step.
Only part of this genome's gene assignments is listed here.
Class: Metabolism > Amino acid metabolism

## Reactions
  5-Oxopentanoate <=> Glutarate. 5-Oxopentanoate + NAD+ + H2O <=> Glutarate + NADH + H+ (R02401, EC 1.2.1.20). Catalysed by succinate-semialdehyde dehydrogenase / glutarate-semialdehyde dehydrogenase: gabD1 (CBOVI_03405), gabD2 (CBOVI_03455), gabD3 (CBOVI_07350), gabD4 (CBOVI_08065), gabD5 (CBOVI_08940).
  Crotonoyl-CoA => (S)-3-Hydroxybutanoyl-CoA. (S)-3-Hydroxybutanoyl-CoA <=> Crotonoyl-CoA + H2O (R03026, EC 4.2.1.17). Catalysed by enoyl-CoA hydratase: echA8 (CBOVI_08400); 3-hydroxyacyl-CoA dehydrogenase / enoyl-CoA hydratase / 3-hydroxybutyryl-CoA epimerase: fadJ (CBOVI_09640).
  (S)-3-Hydroxybutanoyl-CoA <=> Acetoacetyl-CoA. (S)-3-Hydroxybutanoyl-CoA + NAD+ <=> Acetoacetyl-CoA + NADH + H+ (R01975, EC 1.1.1.35). Catalysed by 3-hydroxyacyl-CoA dehydrogenase / enoyl-CoA hydratase / 3-hydroxybutyryl-CoA epimerase: fadJ.
  Acetoacetyl-CoA => Acetyl-CoA. 2 Acetyl-CoA <=> CoA + Acetoacetyl-CoA (R00238, EC 2.3.1.9). Catalysed by acetyl-CoA C-acetyltransferase: CBOVI_03040, fadI (CBOVI_06310), fadA (CBOVI_09635).
  Enzyme N6-(dihydrolipoyl)lysine => Enzyme N6-(lipoyl)lysine. Enzyme N6-(dihydrolipoyl)lysine + NAD+ <=> Enzyme N6-(lipoyl)lysine + NADH + H+ (R07618, EC 1.8.1.4). Catalysed by dihydrolipoyl dehydrogenase: lpd (CBOVI_01390).
  Cadaverine => 5-Aminopentanal. Cadaverine + 2-Oxoglutarate <=> 5-Aminopentanal + L-Glutamate (R12214, EC 2.6.1.82). Catalysed by putrescine aminotransferase: patA (CBOVI_10045).
